One subsystem of Gut microbiome atlas model msp_1834, a genome-scale metabolic model of unclassified Prevotellaceae (metagenomic species pangenome msp_1834): 6 reactions.
The model file names no subsystems; reactions are grouped by the subsystem or pathway that their identifiers have in BiGG, VMH, KEGG or MetaCyc, so a group may be only a fragment of its pathway.

- Glycerone-phosphate => Phosphate + H+ + 2-Oxopropanal in the cytosol. Glycerone-phosphate phospho-lyase (EC 4.2.3.3), no gene assigned.
- Acetate + Acetoacetyl-CoA <=> Acetyl-CoA + Acetoacetate in the cytosol. Acetoacetyl-CoA:acetate CoA-transferase (EC 2.8.3.8), no gene assigned.
- CoA + 2-Oxobutyrate => Formate + Propionyl-CoA in the cytosol. Acetyl-CoA:formate C-acetyltransferase (EC 2.3.1.54), no gene assigned.
- Phosphate + H+ + Propionyl-CoA <=> CoA + Propionyl phosphate in the cytosol. acetyl-CoA:phosphate acetyltransferase (EC 2.3.1.8), no gene assigned.
- ADP + Propionyl phosphate => ATP + H+ + Propionate in the cytosol. ATP:acetate phosphotransferase (EC 2.7.2.1, 2.7.2.15), no gene assigned.
- Propionyl-CoA + Electron-transferring flavoprotein <=> Acrylyl-CoA + Reduced electron-transferring flavoprotein in the cytosol. Propanoyl-CoA:(acceptor) 2,3-oxidoreductase (EC 1.3.99.3), no gene assigned.

Subsystem: Propanoate metabolism